MapMan bin: Protein modification > phosphorylation > protein aspartate phosphatase superfamily > FCP phosphatase families > subcluster J phosphatase
Species: Lotus japonicus
Database: MapMan bin assignment (MapMan store resource 543)
Identifier: 18.4.26.1.8
Parent bin: Protein modification > phosphorylation > protein aspartate phosphatase superfamily > FCP phosphatase families

Genes assigned to this bin (5):
lotjagi2g1v0005700_lc, lotjagi1g1v0082800_lc, lotjagi4g1v0387500, lotjagi6g1v0062600_lc, lotjagi2g1v0207300_lc
